Ubiquinone biosynthesis in Salmonella enterica subsp. arizonae serovar 62:z4,z23:-

Class: Cofactor biosynthesis. Proteins placed by automatic annotation (unreviewed entries).

Other members. Genes: ubiB (SARI_03685, A9MIY1), ubiJ (SARI_03686, A9MIY2), SARI_02271 (A9MKB6), ubiV (SARI_04347, A9MP44), ubiU (SARI_04348, A9MP45), ubiT (SARI_04349, A9MPN5), ubiK (SARI_04432, A9MPW5), SARI_04594 (A9MRG8), SARI_04595 (A9MRG9)
